# Cell cycle organisation > DNA replication > elongation > DNA polymerase alpha complex

Organism: Triticum turgidum
Source: MapMan bin assignment (PLAZA 5.0)

Cell cycle organisation > DNA replication > elongation > DNA polymerase alpha complex > catalytic component POLA1 (4):
TRITD3Av1G226770 TRITD3Av1G226790 TRITD3Bv1G213510 TRITD3Bv1G213520

Cell cycle organisation > DNA replication > elongation > DNA polymerase alpha complex > replication fork tethering component POLA2 (2):
TRITD7Bv1G190480, TRITD7Av1G241380

Cell cycle organisation > DNA replication > elongation > DNA polymerase alpha complex > primase component POLA3 (2):
TRITD2Av1G169260, TRITD2Bv1G140780

Cell cycle organisation > DNA replication > elongation > DNA polymerase alpha complex > primase component POLA4 (2):
TRITD1Av1G145610, TRITD1Bv1G137390

Identifier: 13.2.3.1
Parent bin: Cell cycle organisation > DNA replication > elongation
Child terms with annotated genes: Cell cycle organisation > DNA replication > elongation > DNA polymerase alpha complex > catalytic component POLA1 (4); Cell cycle organisation > DNA replication > elongation > DNA polymerase alpha complex > replication fork tethering component POLA2 (2); Cell cycle organisation > DNA replication > elongation > DNA polymerase alpha complex > primase component POLA3 (2); Cell cycle organisation > DNA replication > elongation > DNA polymerase alpha complex > primase component POLA4 (2)
